# combined pituitary hormone deficiency 4

Organism: Mus musculus
Source: Rat Genome Database disease ontology annotations
Evidence codes: ISO sequence orthology

A combined pituitary hormone deficiency that has material basis in heterozygous mutation in the LHX4 gene on chromosome 1q25.

Genes annotated directly (1):
- Lhx4 (LIM homeobox protein 4): ISO from CTD; ISO from OMIM; ISO from ClinVar PMID:18445675

Identifier: DOID:0061017
Synonyms: combined pituitary hormone deficiency with or without cerebellar defects; CPHD4; LHX4-RELATED CONDITION; short stature, pituitary and cerebellar defects, and small sella turcica; short stature-pituitary and cerebellar defects-small sella turcica syndrome
Parent terms: is a autosomal dominant disease; is a Multiple Abnormalities; is a combined pituitary hormone deficiency
